Pyruvate metabolism - Paraburkholderia kururiensis
KEGG pathway phun00620
Organism: Paraburkholderia kururiensis (Prokaryotes > Bacteria > Betaproteobacteria > Paraburkholderia)
The steps and any description are KEGG's general ones. This genome's genes are matched to them by orthology.
Only part of this genome's gene assignments is listed here.
Class: Metabolism > Carbohydrate metabolism

## Reactions
Pyruvate + Thiamin diphosphate => 2-(alpha-Hydroxyethyl)thiamine diphosphate. Pyruvate + Thiamin diphosphate <=> 2-(alpha-Hydroxyethyl)thiamine diphosphate + CO2 (R00014, EC 1.2.4.1). Catalysed by pyruvate dehydrogenase E1 component: aceE (U0042_26085).
2-(alpha-Hydroxyethyl)thiamine diphosphate + Enzyme N6-(lipoyl)lysine <=> [Dihydrolipoyllysine-residue acetyltransferase] S-acetyldihydrolipoyllysine + Thiamin diphosphate (R03270, EC 1.2.4.1). Catalysed by pyruvate dehydrogenase E1 component: aceE.
Enzyme N6-(dihydrolipoyl)lysine <=> Enzyme N6-(lipoyl)lysine. Enzyme N6-(dihydrolipoyl)lysine + NAD+ <=> Enzyme N6-(lipoyl)lysine + NADH + H+ (R07618, EC 1.8.1.4). Catalysed by dihydrolipoyl dehydrogenase: lpdA (U0042_12180), lpdA (U0042_26095).
Phosphoenolpyruvate => Oxaloacetate. Orthophosphate + Oxaloacetate <=> H2O + Phosphoenolpyruvate + CO2 (R00345, EC 4.1.1.31). Catalysed by phosphoenolpyruvate carboxylase: ppc (U0042_23520).
Pyruvate <=> Phosphoenolpyruvate. ATP + Pyruvate + H2O <=> AMP + Phosphoenolpyruvate + Orthophosphate (R00199, EC 2.7.9.2). Catalysed by pyruvate, water dikinase: ppsA (U0042_08715), ppsA (U0042_09275).
Phosphoenolpyruvate => Pyruvate. ATP + Pyruvate <=> ADP + Phosphoenolpyruvate (R00200, EC 2.7.1.40). Catalysed by pyruvate kinase: pyk (U0042_21715).
Acetyl-CoA => Acetoacetyl-CoA. 2 Acetyl-CoA <=> CoA + Acetoacetyl-CoA (R00238, EC 2.3.1.9). Catalysed by acetyl-CoA C-acetyltransferase: U0042_20455.
Acetyl-CoA => (R)-2-Hydroxybutane-1,2,4-tricarboxylate. Acetyl-CoA + H2O + 2-Oxoglutarate <=> (R)-2-Hydroxybutane-1,2,4-tricarboxylate + CoA (R00271, EC 2.3.3.14). Catalysed by homocitrate synthase NifV: nifV (U0042_00785).
Acetyl-CoA => (S)-Malate. (S)-Malate + CoA <=> Acetyl-CoA + H2O + Glyoxylate (R00472, EC 2.3.3.9). Catalysed by malate synthase: U0042_01015.
Acetyl-CoA => Malonyl-CoA. ATP + Acetyl-CoA + HCO3- <=> ADP + Orthophosphate + Malonyl-CoA (R00742, EC 6.4.1.2). Catalysed by acetyl-CoA carboxylase carboxyl transferase subunit beta: accD (U0042_04520).
Pyruvate <=> (R)-Lactate. (R)-Lactate + Quinone <=> Pyruvate + Hydroquinone (R11591, EC 1.1.5.12). Catalysed by D-lactate dehydrogenase (quinone): dld (U0042_00250).
(R)-Lactate <=> Pyruvate. (R)-Lactate + NAD+ <=> Pyruvate + NADH + H+ (R00704, EC 1.1.1.28). Catalysed by D-lactate dehydrogenase (quinone): dld.
Phosphoenolpyruvate => Pyruvate. Nucleoside triphosphate + Pyruvate <=> NDP + Phosphoenolpyruvate (R02320, EC 2.7.1.40). Catalysed by pyruvate kinase: pyk.
(S)-Malate <=> Fumarate. (S)-Malate <=> Fumarate + H2O (R01082, EC 4.2.1.2). Catalysed by fumarate hydratase, class I: U0042_13450; fumarate hydratase, class II: fumC (U0042_14175).
Acetaldehyde <=> Acetyl-CoA. Acetaldehyde + CoA + NAD+ <=> Acetyl-CoA + NADH + H+ (R00228, EC 1.2.1.10). Catalysed by acetaldehyde dehydrogenase: U0042_13230; acetaldehyde/propanal dehydrogenase: U0042_26775.
Acetaldehyde <=> Acetate. Acetaldehyde + NAD+ + H2O <=> Acetate + NADH + H+ (R00710, EC 1.2.1.3). Catalysed by aldehyde dehydrogenase (NAD+): U0042_01290, U0042_06860.
Acetaldehyde <=> Acetate. Acetaldehyde + NADP+ + H2O <=> Acetate + NADPH + H+ (R00711, EC 1.2.1.-). Catalysed by aldehyde dehydrogenase: adh (U0042_19685), adh (U0042_22595).
Ethanol <=> Acetaldehyde. Ethanol + NAD+ <=> Acetaldehyde + NADH + H+ (R00754, EC 1.1.1.1). Catalysed by S-(hydroxymethyl)glutathione dehydrogenase / alcohol dehydrogenase: U0042_21835.
(R)-S-Lactoylglutathione <=> Methylglyoxal. (R)-S-Lactoylglutathione <=> Glutathione + Methylglyoxal (R02530, EC 4.4.1.5). Catalysed by lactoylglutathione lyase: gloA (U0042_21365).
